PpGpp biosynthesis in Actinomyces glycerinitolerans

Class: Purine metabolism. Proteins placed by automatic annotation (unreviewed entries).

Sub-pathway: ppGpp from GTP
Step 1 of 2: GTP diphosphokinase (EC 2.7.6.5). Genes: ACGLYG10_2288 (A0A1M4S1E1)
  GTP + ATP = guanosine 3'-diphosphate 5'-triphosphate + AMP [RHEA:22088]
